Pathway: O-Antigen nucleotide sugar biosynthesis - Ammonicoccus fulvus
KEGG pathway afuv00541
Organism: Ammonicoccus fulvus (Prokaryotes > Bacteria > Actinomycetota > Ammonicoccus)
Projected from a reference pathway through KEGG orthologs, so not all of it need apply to this organism.
Class: Metabolism > Glycan biosynthesis and metabolism

## UDP-GalNAcA biosynthesis, UDP-GlcNAc => UDP-GalNAcA (module M01036, partly present)
Step 1: UDP-N-acetyl-alpha-D-glucosamine => UDP-N-acetyl-2-amino-2-deoxy-D-glucuronate. UDP-N-acetyl-alpha-D-glucosamine + 2 NAD+ + H2O <=> UDP-N-acetyl-2-amino-2-deoxy-D-glucuronate + 2 NADH + 2 H+ (R00421, EC 1.1.1.136). Catalysed by UDP-N-acetyl-D-glucosamine/UDP-N-acetyl-D-galactosamine dehydrogenase: AADG42_03905.
Step 2: UDP-N-acetyl-2-amino-2-deoxy-D-glucuronate <=> UDP-N-acetyl-D-galactosaminuronic acid. Reaction R08706. No gene is listed for this step.
Step 3: From the substrate of step 1: UDP-N-acetyl-alpha-D-glucosamine => UDP-N-acetyl-D-galactosamine. Reaction R00418. No gene is listed for this step.
Step 4: UDP-N-acetyl-D-galactosamine => UDP-N-acetyl-D-galactosaminuronic acid. UDP-N-acetyl-D-galactosamine + 2 NAD+ + H2O <=> UDP-N-acetyl-D-galactosaminuronic acid + 2 NADH + 2 H+ (R06894, EC 1.1.1.-). Catalysed by UDP-N-acetyl-D-glucosamine/UDP-N-acetyl-D-galactosamine dehydrogenase: AADG42_03905.

## Further reactions
- UDP-glucose => UDP-glucuronate. UDP-glucose + H2O + 2 NAD+ <=> UDP-glucuronate + 2 NADH + 2 H+ (R00286, EC 1.1.1.22). Catalysed by UDPglucose 6-dehydrogenase: AADG42_05255.
- N-Acetyl-D-mannosamine 6-phosphate <=> N-Acetylneuraminate 9-phosphate. N-Acetylneuraminate 9-phosphate + Orthophosphate <=> N-Acetyl-D-mannosamine 6-phosphate + Phosphoenolpyruvate + H2O (R04435, EC 2.5.1.56). Catalysed by N-acetylneuraminate synthase: AADG42_09025.
- D-Glucose 1-phosphate => dTDP-glucose. dTTP + D-Glucose 1-phosphate <=> Diphosphate + dTDP-glucose (R02328, EC 2.7.7.24). Catalysed by glucose-1-phosphate thymidylyltransferase: AADG42_11140.
- UDP-2-acetamido-3-amino-2,3-dideoxy-alpha-D-glucuronate => UDP-2,3-diacetamido-2,3-dideoxy-alpha-D-glucuronate. Acetyl-CoA + UDP-2-acetamido-3-amino-2,3-dideoxy-alpha-D-glucuronate <=> CoA + UDP-2,3-diacetamido-2,3-dideoxy-alpha-D-glucuronate (R10100, EC 2.3.1.201). Catalysed by UDP-2-acetamido-3-amino-2,3-dideoxy-glucuronate N-acetyltransferase: AADG42_00385.
- N-Acetyl-D-mannosamine => N-Acetylneuraminate. N-Acetylneuraminate + Orthophosphate <=> N-Acetyl-D-mannosamine + Phosphoenolpyruvate + H2O (R01804, EC 2.5.1.56). Catalysed by N-acetylneuraminate synthase: AADG42_09025.
- D-Mannose 1-phosphate <=> GDP-mannose. GTP + D-Mannose 1-phosphate <=> Diphosphate + GDP-mannose (R00885, EC 2.7.7.13). Catalysed by mannose-1-phosphate guanylyltransferase: AADG42_06200.
- D-Glucose 1-phosphate <=> UDP-glucose. UTP + D-Glucose 1-phosphate <=> Diphosphate + UDP-glucose (R00289, EC 2.7.7.9). Catalysed by UTP--glucose-1-phosphate uridylyltransferase: AADG42_05660.
- N-Acetyl-alpha-D-glucosamine 1-phosphate => UDP-N-acetyl-alpha-D-glucosamine. UTP + N-Acetyl-alpha-D-glucosamine 1-phosphate <=> Diphosphate + UDP-N-acetyl-alpha-D-glucosamine (R00416, EC 2.7.7.23). Catalysed by bifunctional UDP-N-acetylglucosamine pyrophosphorylase / glucosamine-1-phosphate N-acetyltransferase: glmU (AADG42_15560).
